Organism: Novipirellula artificiosorum. Proteins placed by automatic annotation (unreviewed entries).

Sub-pathway: dUMP from dCTP (dUTP route)
Step 1 of 2: dCTP deaminase (EC 3.5.4.13). Genes: dcd (Poly41_57610, A0A5C6DAL1)
  dCTP + H2O + H(+) = dUTP + NH4(+) [RHEA:22680]

Pathway: dUMP biosynthesis (pyrimidine metabolism) in Novipirellula artificiosorum.
